Organism: Marchantia polymorpha
Source: MapMan bin assignment (PLAZA 5.0)

Genes assigned to this bin (1):
- Mapoly0086s0041

MapMan bin: Lipid metabolism > fatty acid biosynthesis > acetyl-CoA generation > plastidial pyruvate dehydrogenase complex > dihydrolipoamide dehydrogenase component E3
Identifier: 5.1.2.2.3
Parent bin: Lipid metabolism > fatty acid biosynthesis > acetyl-CoA generation > plastidial pyruvate dehydrogenase complex
